One subsystem of Hypericibacter-adhaerens (paromita98/RECONSTRUCTION-OF-GENOME-SCALE-METABOLIC-MODEL), a genome-scale metabolic model of Hypericibacter adhaerens: 11 reactions and 10 genes.

- 2 Acetyl-CoA ⇌ CoA + Acetoacetyl-CoA in the cytosol. Acetyl-CoA:acetyl-CoA C-acetyltransferase (EC 2.3.1.9), encoded by NZ_CP042582_1_2041346_2042512 or NZ_CP042582_1_4502421_4503593 or NZ_CP042582_1_4973079_4971922 or NZ_CP042582_1_5308661_5309782 or NZ_CP042582_1_709560_708397. KEGG R00238; MetaNetX MNXR95194.
- H+ + NADPH + Acetoacetyl-CoA → NADP + (R)-3-Hydroxybutanoyl-CoA in the cytosol. (R)-3-Hydroxybutanoyl-CoA:NADP+ oxidoreductase (EC 1.1.1.36), encoded by NZ_CP042582_1_4971779_4971060 or NZ_CP042582_1_889188_889964. KEGG R01977; MetaNetX MNXR107256.
- 2 H+ + NADPH + Acetoacetyl-CoA → NADP + 3-Hydroxybutanoyl-CoA in the cytosol. (S)-3-Hydroxybutanoyl-CoA:NADP+ oxidoreductase (EC 1.1.1.36), encoded by NZ_CP042582_1_4930486_4931340 or NZ_CP042582_1_4971779_4971060 or NZ_CP042582_1_889188_889964. KEGG R05576; MetaNetX MNXR109694.
- NAD + M_3_Hydroxybutyryl_CoA ⇌ 2 H+ + NADH + Acetoacetyl-CoA in the cytosol. 3_Hydroxybutyryl_CoA_reductase (EC 1.1.1.36), encoded by NZ_CP042582_1_4971779_4971060 or NZ_CP042582_1_889188_889964.
- Acetyl-CoA + Butyryl-CoA ⇌ CoA + 3-Oxohexanoyl-CoA in the cytosol. butanoyl-CoA:acetyl-CoA C-butanoyltransferase (EC 2.3.1.9, 2.3.1.16), encoded by NZ_CP042582_1_4502391_4503671 or NZ_CP042582_1_4973085_4971922. KEGG R01177; MetaNetX MNXR95196.
- H+ + NADPH + 3-Oxohexanoyl-CoA ⇌ NADP + (R)-Hydroxyhexanoyl-CoA in the cytosol. (3R)-3-Hydroxyacyl-CoA:NADP+ oxidoreductase (EC 1.1.1.36), encoded by NZ_CP042582_1_4971779_4971060 or NZ_CP042582_1_889188_889964.
- NADP + (R)-3-Hydroxyacyl-CoA ⇌ H+ + NADPH + 3-Oxoacyl-CoA in the cytosol. (3R)-3-Hydroxyacyl-CoA:NADP+ oxidoreductase (EC 1.1.1.36), encoded by NZ_CP042582_1_4971779_4971060 or NZ_CP042582_1_889188_889964. KEGG R01779; MetaNetX MNXR107165.
- H+ + NADPH + 3-Oxodecanoyl-CoA ⇌ NADP + (R)-Hydroxydecanoyl-CoA in the cytosol. (3R)-3-Hydroxyacyl-CoA:NADP+ oxidoreductase (EC 1.1.1.36), encoded by NZ_CP042582_1_4971779_4971060 or NZ_CP042582_1_889188_889964.
- H+ + NADPH + 3-Oxododecanoyl-CoA ⇌ NADP + (R)-3-Hydroxydodecanoyl-CoA in the cytosol. (R)-Hydroxyacyl-CoA:NADP oxidoreductase (EC 1.1.1.36), encoded by NZ_CP042582_1_4971779_4971060 or NZ_CP042582_1_889188_889964.
- H+ + NADPH + 3-Oxotetradecanoyl-CoA ⇌ NADP + (R)-3-hydroxytetradecanoyl-coa in the cytosol. (3R)-3-Hydroxyacyl-CoA:NADP+ oxidoreductase (EC 1.1.1.36), encoded by NZ_CP042582_1_4971779_4971060 or NZ_CP042582_1_889188_889964.
- H+ + NADPH + 3-Oxooctanoyl-CoA ⇌ NADP + (R)-Hydroxyoctanoyl-CoA in the cytosol. (3R)-3-Hydroxyacyl-CoA:NADP+ oxidoreductase (EC 1.1.1.36), encoded by NZ_CP042582_1_4971779_4971060 or NZ_CP042582_1_889188_889964.

Genes: NZ_CP042582_1_2041346_2042512, NZ_CP042582_1_4502421_4503593, NZ_CP042582_1_4973079_4971922, NZ_CP042582_1_5308661_5309782, NZ_CP042582_1_709560_708397, NZ_CP042582_1_4502391_4503671, NZ_CP042582_1_4973085_4971922, NZ_CP042582_1_4971779_4971060, NZ_CP042582_1_889188_889964, NZ_CP042582_1_4930486_4931340

Subsystem: polyhydroxybutanoate biosynthesis